Gluconeogenesis in Dysgonomonas hofstadii

Class: Carbohydrate biosynthesis. Proteins placed by automatic annotation (unreviewed entries).

Member: glucose-6-phosphate isomerase (EC 5.3.1.9). Genes: pgi (GGR21_002306, A0A840CRZ6)
  alpha-D-glucose 6-phosphate = beta-D-fructose 6-phosphate [RHEA:11816]
Member: triose-phosphate isomerase (EC 5.3.1.1). Genes: tpiA (GGR21_003653, A0A840CZ98)
  D-glyceraldehyde 3-phosphate = dihydroxyacetone phosphate [RHEA:18585]
